N(7)-methylguanine-tRNA biosynthesis in Pseudomonas knackmussii B13

Class: tRNA modification. Proteins placed by automatic annotation (unreviewed entries).

Member: tRNA (guanine(46)-N(7))-methyltransferase (EC 2.1.1.33). Genes: trmB (PKB_0401, A0A024HB03)
  guanosine(46) in tRNA + S-adenosyl-L-methionine = N(7)-methylguanosine(46) in tRNA + S-adenosyl-L-homocysteine [RHEA:42708]
